EMBL GEMs Treponema phagedenis 4A: Transport, Inner Membrane
Organism: Treponema phagedenis 4A
82 reactions and 23 genes.
The model file names no subsystems; reactions are grouped by the subsystem or pathway that their identifiers have in BiGG, VMH, KEGG or MetaCyc, so a group may be only a fragment of its pathway.

1. 1,2 diacylglycerol transport via flipping (periplasm to cytoplasm, n-C14:0) (12DGR140tipp)
   1,2-Diacyl-sn-glycerol (ditetradecanoyl, n-C14:0) [periplasm] → 1,2-Diacyl-sn-glycerol (ditetradecanoyl, n-C14:0) [cytosol]

2. 1,2 diacylglycerol transport via flipping (periplasm to cytoplasm, n-C16:0) (12DGR160tipp)
   1,2-Diacyl-sn-glycerol (dihexadecanoyl, n-C16:0) [periplasm] → 1,2-Diacyl-sn-glycerol (dihexadecanoyl, n-C16:0) [cytosol]

3. 1,2 diacylglycerol transport via flipping (periplasm to cytoplasm, n-C16:1) (12DGR161tipp)
   1,2-Diacyl-sn-glycerol (dihexadec-9-enoyl, n-C16:1) [periplasm] → 1,2-Diacyl-sn-glycerol (dihexadec-9-enoyl, n-C16:1) [cytosol]

4. 2-Acyl-sn-glycero-3-phosphatidate (n-C18:1) transporter via facilitated diffusion (periplasm) (2AGPA181tipp)
   2-octadec-11-enoyl-sn-glycerol 3-phosphate [periplasm] → 2-octadec-11-enoyl-sn-glycerol 3-phosphate [cytosol]

5. 2-Acyl-sn-glycero-3-phosphoethanolamine (n-C12:0) transporter via facilitated diffusion (periplasm) (2AGPE120tipp)
   2-Acyl-sn-glycero-3-phosphoethanolamine (n-C12:0) [periplasm] → 2-Acyl-sn-glycero-3-phosphoethanolamine (n-C12:0) [cytosol]

6. 2-Acyl-sn-glycero-3-phosphoethanolamine (n-C14:0) transporter via facilitated diffusion (periplasm) (2AGPE140tipp)
   2-Acyl-sn-glycero-3-phosphoethanolamine (n-C14:0) [periplasm] → 2-Acyl-sn-glycero-3-phosphoethanolamine (n-C14:0) [cytosol]

7. 2-Acyl-sn-glycero-3-phosphoethanolamine (n-C14:1) transporter via facilitated diffusion (periplasm) (2AGPE141tipp)
   2-Acyl-sn-glycero-3-phosphoethanolamine (n-C14:1) [periplasm] → 2-Acyl-sn-glycero-3-phosphoethanolamine (n-C14:1) [cytosol]

8. 2-Acyl-sn-glycero-3-phosphoethanolamine (n-C16:0) transporter via facilitated diffusion (periplasm) (2AGPE160tipp)
   2-Acyl-sn-glycero-3-phosphoethanolamine (n-C16:0) [periplasm] → 2-Acyl-sn-glycero-3-phosphoethanolamine (n-C16:0) [cytosol]

9. 2-Acyl-sn-glycero-3-phosphoethanolamine (n-C16:1) transporter via facilitated diffusion (periplasm) (2AGPE161tipp)
   2-Acyl-sn-glycero-3-phosphoethanolamine (n-C16:1) [periplasm] → 2-Acyl-sn-glycero-3-phosphoethanolamine (n-C16:1) [cytosol]

10. 2-Acyl-sn-glycero-3-phosphoethanolamine (n-C18:0) transporter via facilitated diffusion (periplasm) (2AGPE180tipp)
   2-Acyl-sn-glycero-3-phosphoethanolamine (n-C18:0) [periplasm] → 2-Acyl-sn-glycero-3-phosphoethanolamine (n-C18:0) [cytosol]

11. 2-Acyl-sn-glycero-3-phosphoethanolamine (n-C18:1) transporter via facilitated diffusion (periplasm) (2AGPE181tipp)
   2-Acyl-sn-glycero-3-phosphoethanolamine (n-C18:1) [periplasm] → 2-Acyl-sn-glycero-3-phosphoethanolamine (n-C18:1) [cytosol]

12. 2-Acyl-sn-glycero-3-phosphoglycerol (n-C12:0) transporter via facilitated diffusion (periplasm) (2AGPG120tipp)
   2-Acyl-sn-glycero-3-phosphoglycerol (n-C12:0) [periplasm] → 2-Acyl-sn-glycero-3-phosphoglycerol (n-C12:0) [cytosol]

13. 2-Acyl-sn-glycero-3-phosphoglycerol (n-C14:0) transporter via facilitated diffusion (periplasm) (2AGPG140tipp)
   2-Acyl-sn-glycero-3-phosphoglycerol (n-C14:0) [periplasm] → 2-Acyl-sn-glycero-3-phosphoglycerol (n-C14:0) [cytosol]

14. 2-Acyl-sn-glycero-3-phosphoglycerol (n-C14:1) transporter via facilitated diffusion (periplasm) (2AGPG141tipp)
   2-Acyl-sn-glycero-3-phosphoglycerol (n-C14:1) [periplasm] → 2-Acyl-sn-glycero-3-phosphoglycerol (n-C14:1) [cytosol]

15. 2-Acyl-sn-glycero-3-phosphoglycerol (n-C16:0) transporter via facilitated diffusion (periplasm) (2AGPG160tipp)
   2-Acyl-sn-glycero-3-phosphoglycerol (n-C16:0) [periplasm] → 2-Acyl-sn-glycero-3-phosphoglycerol (n-C16:0) [cytosol]

16. 2-Acyl-sn-glycero-3-phosphoglycerol (n-C16:1) transporter via facilitated diffusion (periplasm) (2AGPG161tipp)
   2-Acyl-sn-glycero-3-phosphoglycerol (n-C16:1) [periplasm] → 2-Acyl-sn-glycero-3-phosphoglycerol (n-C16:1) [cytosol]

17. 2-Acyl-sn-glycero-3-phosphoglycerol (n-C18:0) transporter via facilitated diffusion (periplasm) (2AGPG180tipp)
   2-Acyl-sn-glycero-3-phosphoglycerol (n-C18:0) [periplasm] → 2-Acyl-sn-glycero-3-phosphoglycerol (n-C18:0) [cytosol]

18. 2-Acyl-sn-glycero-3-phosphoglycerol (n-C18:1) transporter via facilitated diffusion (periplasm) (2AGPG181tipp)
   2-Acyl-sn-glycero-3-phosphoglycerol (n-C18:1) [periplasm] → 2-Acyl-sn-glycero-3-phosphoglycerol (n-C18:1) [cytosol]

19. 2-oxobutanoate transport out via proton symport (periplasm) (2OBUTt2ipp)
   2-Oxobutanoate [cytosol] + H+ [cytosol] → H+ [periplasm] + 2-Oxobutanoate [periplasm]

20. H+/Isovalerate symport (periplasm) (3MBt2pp)
   H+ [periplasm] + 3-Methylbutanoic acid [periplasm] → H+ [cytosol] + 3-Methylbutanoic acid [cytosol]

21. 3OXOADPt LPAREN pp RPAREN (3OXOADPt_pp)
   H+ [periplasm] + 3-Oxoadipate [periplasm] ⇌ H+ [cytosol] + 3-Oxoadipate [cytosol]

22. Adenine transport via proton symport (reversible) (periplasm) (ADEt2rpp)
   Adenine [periplasm] + H+ [periplasm] ⇌ Adenine [cytosol] + H+ [cytosol]
   Genes: FUT79_RS01885 or FUT79_RS12255

23. L-Cysteinylglycine (Cys-Gly) transport via ABC system (periplasm) (CGLYabcpp)
   ATP [cytosol] + H2O [cytosol] + Cys-Gly [periplasm] → ADP [cytosol] + Cys-Gly [cytosol] + H+ [cytosol] + Phosphate [cytosol]

24. Choline transport via proton symport (periplasm) (CHLt2pp)
   Choline [periplasm] + H+ [periplasm] → Choline [cytosol] + H+ [cytosol]
   Genes: FUT79_RS10745

25. Chitobiose transport via PEP:Pyr PTS (periplasm) (CHTBSptspp)
   Phosphoenolpyruvate [cytosol] + N,N'-diacetylchitobiose [periplasm] → Diacetylchitobiose-6-phosphate [cytosol] + Pyruvate [cytosol]
   Genes: WP_024751987.1

26. CO2 transporter via diffusion (periplasm) (CO2tpp)
   CO2 [periplasm] ⇌ CO2 [cytosol]
   Genes: none (spontaneous)

27. L-cysteine export via ABC system (cytoplasm to periplasm) (CYSabc2pp), EC 3.6.3.21
   ATP [cytosol] + L-Cysteine [cytosol] + H2O [cytosol] → ADP [cytosol] + H+ [cytosol] + Phosphate [cytosol] + L-Cysteine [periplasm]
   Genes: cydD and cydC

28. D-alanine transport in via proton symport (periplasm) (DALAt2pp)
   D-Alanine [periplasm] + H+ [periplasm] → D-Alanine [cytosol] + H+ [cytosol]

29. Ethanolamine transport in via proton symport (ETHAt2pp)
   Ethanolamine [periplasm] + H+ [periplasm] → Ethanolamine [cytosol] + H+ [cytosol]

30. Ethanol reversible transport via diffusion (periplasm) (ETOHtrpp)
   Ethanol [periplasm] ⇌ Ethanol [cytosol]
   Genes: none (spontaneous)

31. Fatty-acid--CoA ligase (isobutanoate transport via vectoral Co-A coupling) (FACOAL40It2pp)
   ATP [cytosol] + CoA [cytosol] + H+ [periplasm] + Isobutyrate [periplasm] → AMP [cytosol] + H+ [cytosol] + Diphosphate [cytosol] + Isobutyryl-CoA [cytosol]

32. Sn-glycerol-3-phosphocholine transport via ABC system (periplasm) (G3PCabcpp)
   ATP [cytosol] + H2O [cytosol] + Sn-Glycero-3-phosphocholine [periplasm] → ADP [cytosol] + Sn-Glycero-3-phosphocholine [cytosol] + H+ [cytosol] + Phosphate [cytosol]

33. Sn-glycerol-3-phosphoethanolamine transport via ABC system (periplasm) (G3PIabcpp)
   ATP [cytosol] + H2O [cytosol] + Sn-Glycero-3-phospho-1-inositol [periplasm] → ADP [cytosol] + Sn-Glycero-3-phospho-1-inositol [cytosol] + H+ [cytosol] + Phosphate [cytosol]

34. Sn-glycerol-3-phosphoserine transport via ABC system (periplasm) (G3PSabcpp)
   ATP [cytosol] + H2O [cytosol] + Glycerophosphoserine [periplasm] → ADP [cytosol] + Glycerophosphoserine [cytosol] + H+ [cytosol] + Phosphate [cytosol]

35. D-galactose transport via ABC system (periplasm) (GALabcpp), EC 3.6.3.17
   ATP [cytosol] + H2O [cytosol] + D-Galactose [periplasm] → ADP [cytosol] + D-Galactose [cytosol] + H+ [cytosol] + Phosphate [cytosol]
   Genes: FUT79_RS03555 and FUT79_RS03550 and WP_024752235.1

36. D-glucose transport via ABC system (periplasm) (GLCabcpp), EC 3.6.3.17
   ATP [cytosol] + H2O [cytosol] + D-Glucose [periplasm] → ADP [cytosol] + D-Glucose [cytosol] + H+ [cytosol] + Phosphate [cytosol]
   Genes: FUT79_RS03555 and FUT79_RS03550 and WP_024752235.1

37. D-gluconate transport via proton symport, reversible (periplasm) (GLCNt2rpp)
   D-Gluconate [periplasm] + H+ [periplasm] ⇌ D-Gluconate [cytosol] + H+ [cytosol]
   Genes: FUT79_RS07480

38. Na+/glutamate symport (periplasm) (GLUt4pp)
   L-Glutamate [periplasm] + Sodium [periplasm] → L-Glutamate [cytosol] + Sodium [cytosol]
   Genes: gltS or FUT79_RS01830

39. Glycerol transport via channel (periplasm) (GLYCtpp)
   Glycerol [cytosol] ⇌ Glycerol [periplasm]
   Genes: none (spontaneous)

40. Glutathione export via ABC system (cytoplasm to periplasm) (GTHRDabc2pp)
   ATP [cytosol] + Reduced glutathione [cytosol] + H2O [cytosol] → ADP [cytosol] + H+ [cytosol] + Phosphate [cytosol] + Reduced glutathione [periplasm]
   Genes: cydD and cydC

41. Guanine transport in via proton symport (periplasm) (GUAt2pp)
   Guanine [periplasm] + H+ [periplasm] → Guanine [cytosol] + H+ [cytosol]
   Genes: FUT79_RS12255

42. H2O transport via diffusion (periplasm) (H2Otpp)
   H2O [periplasm] ⇌ H2O [cytosol]
   Genes: none (spontaneous)

43. Hydrogen transport diffusion (periplasm) (H2tpp)
   H2 [periplasm] ⇌ H2 [cytosol]
   Genes: none (spontaneous)

44. L-isoleucine reversible transport via proton symport (periplasm) (ILEt2rpp)
   H+ [periplasm] + L-Isoleucine [periplasm] ⇌ H+ [cytosol] + L-Isoleucine [cytosol]

45. L-lysine transport in via proton symport (periplasm) (LYSt2pp)
   H+ [periplasm] + L-Lysine [periplasm] → H+ [cytosol] + L-Lysine [cytosol]

46. Methanol reversible transport via diffusion (periplasm) (MEOHtrpp)
   Methanol [periplasm] ⇌ Methanol [cytosol]
   Genes: none (spontaneous)

47. Nickel transport out via antiport (periplasm) (NI2t4pp)
   Nickel [cytosol] + H+ [periplasm] + Potassium [periplasm] → H+ [cytosol] + Potassium [cytosol] + Nickel [periplasm]

48. Oxalate:Formate antiporter (periplasm) (OXFOt4pp)
   Formate [cytosol] + Oxalate [periplasm] ⇌ Oxalate [cytosol] + Formate [periplasm]

49. Phosphatidate transport via ABC system (n-C12:0, periplasm) (PA120abcpp)
   ATP [cytosol] + H2O [cytosol] + 1,2-didodecanoyl-sn-glycerol 3-phosphate [cytosol] → ADP [cytosol] + H+ [cytosol] + Phosphate [cytosol] + 1,2-didodecanoyl-sn-glycerol 3-phosphate [periplasm]
   Genes: FUT79_RS10715

50. Phosphatidate transport via ABC system (n-C14:0, periplasm) (PA140abcpp)
   ATP [cytosol] + H2O [cytosol] + 1,2-ditetradecanoyl-sn-glycerol 3-phosphate [cytosol] → ADP [cytosol] + H+ [cytosol] + Phosphate [cytosol] + 1,2-ditetradecanoyl-sn-glycerol 3-phosphate [periplasm]
   Genes: FUT79_RS10715

51. Phosphatidate transport via ABC system (n-C16:1, periplasm) (PA161abcpp)
   ATP [cytosol] + H2O [cytosol] + 1,2-dihexadec-9-enoyl-sn-glycerol 3-phosphate [cytosol] → ADP [cytosol] + H+ [cytosol] + Phosphate [cytosol] + 1,2-dihexadec-9-enoyl-sn-glycerol 3-phosphate [periplasm]
   Genes: FUT79_RS10715

52. Phosphatidate transport via ABC system (n-C18:1, periplasm) (PA181abcpp)
   ATP [cytosol] + H2O [cytosol] + 1,2-dioctadec-11-enoyl-sn-glycerol 3-phosphate [cytosol] → ADP [cytosol] + H+ [cytosol] + Phosphate [cytosol] + 1,2-dioctadec-11-enoyl-sn-glycerol 3-phosphate [periplasm]
   Genes: FUT79_RS10715

53. Phosphatidylethanolamine transport via ABC system (n-C12:0, periplasm) (PE120abcpp)
   ATP [cytosol] + H2O [cytosol] + Phosphatidylethanolamine (didodecanoyl, n-C12:0) [cytosol] → ADP [cytosol] + H+ [cytosol] + Phosphate [cytosol] + Phosphatidylethanolamine (didodecanoyl, n-C12:0) [periplasm]
   Genes: FUT79_RS10715

54. Phosphatidylethanolamine transport via ABC system (n-C14:0, periplasm) (PE140abcpp)
   ATP [cytosol] + H2O [cytosol] + Phosphatidylethanolamine (ditetradecanoyl, n-C14:0) [cytosol] → ADP [cytosol] + H+ [cytosol] + Phosphate [cytosol] + Phosphatidylethanolamine (ditetradecanoyl, n-C14:0) [periplasm]
   Genes: FUT79_RS10715

55. Phosphatidylethanolamine transport via ABC system (n-C14:1, periplasm) (PE141abcpp)
   ATP [cytosol] + H2O [cytosol] + Phosphatidylethanolamine (ditetradec-7-enoyl, n-C14:1) [cytosol] → ADP [cytosol] + H+ [cytosol] + Phosphate [cytosol] + Phosphatidylethanolamine (ditetradec-7-enoyl, n-C14:1) [periplasm]
   Genes: FUT79_RS10715

56. Phosphatidylethanolamine transport via ABC system (n-C16:0, periplasm) (PE160abcpp)
   ATP [cytosol] + H2O [cytosol] + Phosphatidylethanolamine (dihexadecanoyl, n-C16:0) [cytosol] → ADP [cytosol] + H+ [cytosol] + Phosphate [cytosol] + Phosphatidylethanolamine (dihexadecanoyl, n-C16:0) [periplasm]
   Genes: FUT79_RS10715

57. Phosphatidylethanolamine transport via ABC system (n-C16:1, periplasm) (PE161abcpp)
   ATP [cytosol] + H2O [cytosol] + Phosphatidylethanolamine (dihexadec-9enoyl, n-C16:1) [cytosol] → ADP [cytosol] + H+ [cytosol] + Phosphate [cytosol] + Phosphatidylethanolamine (dihexadec-9enoyl, n-C16:1) [periplasm]
   Genes: FUT79_RS10715

58. Phosphatidylethanolamine transport via ABC system (n-C18:0, periplasm) (PE180abcpp)
   ATP [cytosol] + H2O [cytosol] + Phosphatidylethanolamine (dioctadecanoyl, n-C18:0) [cytosol] → ADP [cytosol] + H+ [cytosol] + Phosphate [cytosol] + Phosphatidylethanolamine (dioctadecanoyl, n-C18:0) [periplasm]
   Genes: FUT79_RS10715

59. Phosphatidylethanolamine transport via ABC system (n-C18:1, periplasm) (PE181abcpp)
   ATP [cytosol] + H2O [cytosol] + Phosphatidylethanolamine (dioctadec-11-enoyl, n-C18:1) [cytosol] → ADP [cytosol] + H+ [cytosol] + Phosphate [cytosol] + Phosphatidylethanolamine (dioctadec-11-enoyl, n-C18:1) [periplasm]
   Genes: FUT79_RS10715

60. Phosphatidylglycerol transport via ABC system (n-C12:0, periplasm) (PG120abcpp)
   ATP [cytosol] + H2O [cytosol] + Phosphatidylglycerol (didodecanoyl, n-C12:0) [cytosol] → ADP [cytosol] + H+ [cytosol] + Phosphate [cytosol] + Phosphatidylglycerol (didodecanoyl, n-C12:0) [periplasm]
   Genes: FUT79_RS10715

61. Phosphatidylglycerol transport via ABC system (n-C14:0, periplasm) (PG140abcpp)
   ATP [cytosol] + H2O [cytosol] + Phosphatidylglycerol (ditetradecanoyl, n-C14:0) [cytosol] → ADP [cytosol] + H+ [cytosol] + Phosphate [cytosol] + Phosphatidylglycerol (ditetradecanoyl, n-C14:0) [periplasm]
   Genes: FUT79_RS10715

62. Phosphatidylglycerol transport via ABC system (n-C14:1, periplasm) (PG141abcpp)
   ATP [cytosol] + H2O [cytosol] + Phosphatidylglycerol (ditetradec-7-enoyl, n-C14:1) [cytosol] → ADP [cytosol] + H+ [cytosol] + Phosphate [cytosol] + Phosphatidylglycerol (ditetradec-7-enoyl, n-C14:1) [periplasm]
   Genes: FUT79_RS10715

63. Phosphatidylglycerol transport via ABC system (n-C16:0, periplasm) (PG160abcpp)
   ATP [cytosol] + H2O [cytosol] + Phosphatidylglycerol (dihexadecanoyl, n-C16:0) [cytosol] → ADP [cytosol] + H+ [cytosol] + Phosphate [cytosol] + Phosphatidylglycerol (dihexadecanoyl, n-C16:0) [periplasm]
   Genes: FUT79_RS10715

64. Phosphatidylglycerol transport via ABC system (n-C16:1, periplasm) (PG161abcpp)
   ATP [cytosol] + H2O [cytosol] + Phosphatidylglycerol (dihexadec-9-enoyl, n-C16:1) [cytosol] → ADP [cytosol] + H+ [cytosol] + Phosphate [cytosol] + Phosphatidylglycerol (dihexadec-9-enoyl, n-C16:1) [periplasm]
   Genes: FUT79_RS10715

65. Phosphatidylglycerol transport via ABC system (n-C18:0, periplasm) (PG180abcpp)
   ATP [cytosol] + H2O [cytosol] + Phosphatidylglycerol (dioctadecanoyl, n-C18:0) [cytosol] → ADP [cytosol] + H+ [cytosol] + Phosphate [cytosol] + Phosphatidylglycerol (dioctadecanoyl, n-C18:0) [periplasm]
   Genes: FUT79_RS10715

66. Phosphatidylglycerol transport via ABC system (n-C18:1, periplasm) (PG181abcpp)
   ATP [cytosol] + H2O [cytosol] + Phosphatidylglycerol (dioctadec-11-enoyl, n-C18:1) [cytosol] → ADP [cytosol] + H+ [cytosol] + Phosphate [cytosol] + Phosphatidylglycerol (dioctadec-11-enoyl, n-C18:1) [periplasm]
   Genes: FUT79_RS10715

67. Phosphatidylglycerophosphate transport via ABC system (n-C12:0, periplasm) (PGP120abcpp)
   ATP [cytosol] + H2O [cytosol] + Phosphatidylglycerophosphate (didodecanoyl, n-C12:0) [cytosol] → ADP [cytosol] + H+ [cytosol] + Phosphate [cytosol] + Phosphatidylglycerophosphate (didodecanoyl, n-C12:0) [periplasm]
   Genes: FUT79_RS10715

68. Phosphatidylglycerophosphate transport via ABC system (n-C14:0, periplasm) (PGP140abcpp)
   ATP [cytosol] + H2O [cytosol] + Phosphatidylglycerophosphate (ditetradecanoyl, n-C14:0) [cytosol] → ADP [cytosol] + H+ [cytosol] + Phosphate [cytosol] + Phosphatidylglycerophosphate (ditetradecanoyl, n-C14:0) [periplasm]
   Genes: FUT79_RS10715

69. Phosphatidylglycerophosphate transport via ABC system (n-C16:0, periplasm) (PGP160abcpp)
   ATP [cytosol] + H2O [cytosol] + Phosphatidylglycerophosphate (dihexadecanoyl, n-C16:0) [cytosol] → ADP [cytosol] + H+ [cytosol] + Phosphate [cytosol] + Phosphatidylglycerophosphate (dihexadecanoyl, n-C16:0) [periplasm]
   Genes: FUT79_RS10715

70. Phosphatidylglycerophosphate transport via ABC system (n-C16:1, periplasm) (PGP161abcpp)
   ATP [cytosol] + H2O [cytosol] + Phosphatidylglycerophosphate (dihexadec-9-enoyl, n-C16:1) [cytosol] → ADP [cytosol] + H+ [cytosol] + Phosphate [cytosol] + Phosphatidylglycerophosphate (dihexadec-9-enoyl, n-C16:1) [periplasm]
   Genes: FUT79_RS10715

71. Phosphatidylglycerophosphate transport via ABC system (n-C18:0, periplasm) (PGP180abcpp)
   ATP [cytosol] + H2O [cytosol] + Phosphatidylglycerophosphate (dioctadecanoyl, n-C18:0) [cytosol] → ADP [cytosol] + H+ [cytosol] + Phosphate [cytosol] + Phosphatidylglycerophosphate (dioctadecanoyl, n-C18:0) [periplasm]
   Genes: FUT79_RS10715

72. Phosphatidylglycerophosphate transport via ABC system (n-C18:1, periplasm) (PGP181abcpp)
   ATP [cytosol] + H2O [cytosol] + Phosphatidylglycerophosphate (dioctadec-11-enoyl, n-C18:1) [cytosol] → ADP [cytosol] + H+ [cytosol] + Phosphate [cytosol] + Phosphatidylglycerophosphate (dioctadec-11-enoyl, n-C18:1) [periplasm]
   Genes: FUT79_RS10715

73. H+/Propionate symporter (periplasm) (PPAt2pp)
   H+ [periplasm] + Propionate (n-C3:0) [periplasm] → H+ [cytosol] + Propionate (n-C3:0) [cytosol]

74. Putrescine transport via ABC system (periplasm) (PTRCabcpp), EC 3.6.3.31
   ATP [cytosol] + H2O [cytosol] + Putrescine [periplasm] → ADP [cytosol] + H+ [cytosol] + Phosphate [cytosol] + Putrescine [cytosol]
   Genes: FUT79_RS14085

75. D-ribose transport via ABC system (periplasm) (RIBabcpp), EC 3.6.3.17
   ATP [cytosol] + H2O [cytosol] + D-Ribose [periplasm] → ADP [cytosol] + H+ [cytosol] + Phosphate [cytosol] + D-Ribose [cytosol]
   Genes: FUT79_RS14755 or (WP_002698401.1 and FUT79_RS11040 and FUT79_RS07420 and FUT79_RS07430)

76. L-serine via sodium symport (periplasm) (SERt4pp)
   Sodium [periplasm] + L-Serine [periplasm] → Sodium [cytosol] + L-Serine [cytosol]
   Genes: WP_024752029.1

77. L-threonine  via sodium symport (periplasm) (THRt4pp)
   Sodium [periplasm] + L-Threonine [periplasm] → Sodium [cytosol] + L-Threonine [cytosol]
   Genes: WP_024752029.1

78. Uridine transport in via proton symport (periplasm) (URIt2pp)
   H+ [periplasm] + Uridine [periplasm] ⇌ H+ [cytosol] + Uridine [cytosol]

79. Xanthine transport in via proton symport (periplasm) (XANt2pp)
   H+ [periplasm] + Xanthine [periplasm] → H+ [cytosol] + Xanthine [cytosol]
   Genes: FUT79_RS12255

80. L-xylulose transport in via proton symport (periplasm) (XYLUt2pp)
   H+ [periplasm] + L-Xylulose [periplasm] → H+ [cytosol] + L-Xylulose [cytosol]

81. Melibiose transport in via symport (periplasm) (MELIBt2pp)
   H+ [periplasm] + Melibiose [periplasm] → H+ [cytosol] + Melibiose [cytosol]
   Genes: FUT79_RS09350 or WP_024752833.1 or WP_039943813.1

82. Melibiose transport in via antiport (periplasm) (MELIBt3ipp)
   Melibiose [cytosol] + H+ [periplasm] → H+ [cytosol] + Melibiose [periplasm]